# Streptococcus agalactiae isolate SA111

Carbohydrate-active enzymes of this genome, by CAZy family (locus or protein name [GenBank protein]).
Taxonomy ID: 1311
Lineage: cellular organisms; Bacteria; Bacillati; Bacillota; Bacilli; Lactobacillales; Streptococcaceae; Streptococcus
Glycoside Hydrolases (GH) in 24 proteins; GlycosylTransferases (GT) in 38 proteins; Polysaccharide Lyases (PL) in 2 proteins; Carbohydrate Esterases (CE) in 3 proteins; Carbohydrate-Binding Modules (CBM) in 9 proteins

GH1
  SA111_02085 (Lacg2) [CZT40329.1]
  SA111_01213 [CZT39327.1]
  SA111_00902 [CZT39018.1]
GH2
  SA111_00801 [CZT38917.1]
GH3
  SA111_00809 [CZT38925.1]
GH13
  SA111_00812 [CZT38928.1]
  SA111_00244 [CZT38385.1]
  SA111_02072 [CZT40308.1]
GH23
  SA111_01182 [CZT39296.1]
GH25
  SA111_00726 [CZT38842.1]
  SA111_00630 [CZT38748.1]
  SA111_01038 [CZT39153.1]
  SA111_00865 [CZT38981.1]
GH32
  SA111_01847 [CZT40025.1]
GH73
  SA111_02056 [CZT40284.1]
  SA111_00140 [CZT38284.1]
GH77
  SA111_01608 [CZT39717.1]
GH88
  SA111_02046 [CZT40270.1]
GHnc
  SA111_00623 [CZT38741.1]
  SA111_02261 [CZT40583.1]
  SA111_00719 [CZT38835.1]
GT1
  SA111_01337 (fragment) [CZT39448.1]
  SA111_00776 [CZT38892.1]
  SA111_01336 (fragment) [CZT39447.1]
GT2
  SA111_01713 [CZT39847.1]
  SA111_01591 [CZT39700.1]
  SA111_01580 [CZT39689.1]
  SA111_01623 [CZT39732.1]
  SA111_01584 [CZT39693.1]
  SA111_01334 [CZT39445.1]
  SA111_01333 [CZT39444.1]
  SA111_00482 [CZT38602.1]
  SA111_01590 [CZT39699.1]
  SA111_01652 [CZT39761.1]
  SA111_01583 [CZT39692.1]
GT4
  SA111_00814 [CZT38930.1]
  SA111_00813 [CZT38929.1]
  SA111_01616 [CZT39725.1]
  SA111_01592 [CZT39701.1]
  SA111_01579 [CZT39688.1]
GT5
  SA111_00966 [CZT39082.1]
GT8
  SA111_01625 (fragment) [CZT39734.1]
  SA111_01615 [CZT39724.1]
  SA111_01628 (fragment) [CZT39737.1]
  SA111_01629 [CZT39738.1]
  SA111_01624 [CZT39733.1]
  SA111_00922 [CZT39038.1]
GT14
  SA111_01332 [CZT39443.1]
GT28
  SA111_00546 [CZT38665.1]
GT35
  SA111_01607 [CZT39716.1]
GT51
  SA111_02178 [CZT40474.1]
  SA111_00210 [CZT38351.1]
  SA111_00355 (Pbp1A) [CZT38483.1]
GT100
  SA111_01330 [CZT39441.1]
GT101
  SA111_01622 [CZT39731.1]
GT113
  SA111_01630 [CZT39739.1]
GT119
  SA111_00870 [CZT38986.1]
  SA111_00745 [CZT38861.1]
GT125
  SA111_01335 [CZT39446.1]
PL12
  SA111_02042 [CZT40264.1]
CE4
  SA111_00934 [CZT39050.1]
CE7
  SA111_00068 [CZT38225.1]
CE9
  SA111_00323 [CZT38451.1]
CBM41+CBM41+CBM48+GH13
  SA111_01387 [CZT39498.1]
CBM41+CBM48+GH13
  SA111_00962 [CZT39078.1]
CBM48+GH13
  SA111_00963 [CZT39079.1]
CBM50
  SA111_01220 [CZT39334.1]
  SA111_00059 [CZT38216.1]
  SA111_02262 [CZT40585.1]
CBM70+PL8
  SA111_01368 (HylB) [CZT39479.1]